Iron-sulfur cluster biosynthesis in Desulfitobacterium chlororespirans DSM 11544

Class: Cofactor biosynthesis. Proteins placed by automatic annotation (unreviewed entries).

Member: cysteine desulfurase (EC 2.8.1.7). Genes: iscS (SAMN02745215_03137, A0A1M7U766)
  (sulfur carrier)-H + L-cysteine = (sulfur carrier)-SH + L-alanine [RHEA:43892]
